Organism: Davidia involucrata
Source: MapMan bin assignment (PLAZA 5.0)

Genes assigned to this bin (7):
Dinv11840, Dinv42560, Dinv36794, Dinv29475, Dinv42347, Dinv09611, Dinv42346

MapMan bin: RNA biosynthesis > RNA polymerase II-dependent transcription > transcription co-activation > SAGA complex > HAT histone acetyltransferase module > component ADA3
Identifier: 15.3.4.3.1.3
Parent bin: RNA biosynthesis > RNA polymerase II-dependent transcription > transcription co-activation > SAGA complex > HAT histone acetyltransferase module
